CDP-diacylglycerol biosynthesis in Cellulomonas carbonis T26

Class: Phospholipid metabolism. Proteins placed by automatic annotation (unreviewed entries).

Sub-pathway: CDP-diacylglycerol from sn-glycerol 3-phosphate
Step 3 of 3: phosphatidate cytidylyltransferase (EC 2.7.7.41). Genes: N868_10970 (A0A0A0BTV1)
  a 1,2-diacyl-sn-glycero-3-phosphate + CTP + H(+) = a CDP-1,2-diacyl-sn-glycerol + diphosphate [RHEA:16229]
